Minicystis-rosea (paromita98/RECONSTRUCTION-OF-GENOME-SCALE-METABOLIC-MODEL): phytosterol biosynthesis (plants)
Organism: Minicystis rosea
21 reactions and 5 genes.

1. Cholesterol:NAD+ delta7-oxidoreductase, EC 1.3.1.21
   NAD + Cholesterol ⇌ H+ + NADH + Provitamin D3  (cytosol)
   Genes: NZ_CP016211_1_7951971_7950733

2. Cholesterol:NADP+ delta7-oxidoreductase, EC 1.3.1.21
   NADP + Cholesterol ⇌ H+ + NADPH + Provitamin D3  (cytosol)
   Genes: NZ_CP016211_1_7951971_7950733

3. 5alpha-Cholest-7-en-3beta-ol delta7-delta8-isomerase, EC 5.3.3.5
   Zymostenol → Lathosterol  (cytosol)

4. 5alpha-cholest-7-en-3beta-ol, NADH:oxygen 5-oxidoreductase, EC 1.14.19.20, 1.14.21.6
   H+ + O2 + NADH + Lathosterol → 2 H2O + NAD + Provitamin D3  (cytosol)

5. 5alpha-cholest-7-en-3beta-ol, NADPH:oxygen 5-oxidoreductase, EC 1.14.19.20, 1.14.21.6
   H+ + O2 + NADPH + Lathosterol → 2 H2O + NADP + Provitamin D3  (cytosol)

6. Cycloeucalenol lyase (cyclopropane-decyclizing), EC 5.5.1.9
   Cycloeucalenol ⇌ Obtusifoliol  (cytosol)

7. sterol,NADPH:oxygen oxidoreductase (14-methyl cleaving), EC 1.14.14.154, 1.14.13.70
   2 H+ + 3 O2 + 3 NADPH + Obtusifoliol → 4 H2O + 3 NADP + Formate + delta8,14 -Sterol  (cytosol)
   Genes: NZ_CP016211_1_1007036_1008622

8. rxn07314, EC 1.3.1.70
   H+ + NADPH + delta8,14 -Sterol ⇌ NADP + 4alpha-Methylfecosterol  (cytosol)
   Genes: NZ_CP016211_1_746963_745968 or NZ_CP016211_1_7951971_7950733

9. rxn07315, EC 5.3.3.5
   4alpha-Methylfecosterol → 24-Methylene lophenol  (cytosol)

10. S-Adenosyl-L-methionine:zymosterol C-methyltransferase, EC 2.1.1.41
   S-Adenosyl-L-methionine + Zymosterol → H+ + S-Adenosyl-homocysteine + Fecosterol  (cytosol)
   Genes: NZ_CP016211_1_10242767_10243945

11. 4alpha-Methylcholesta-8-en-3beta-ol delta7-delta8-isomerase, EC 5.3.3.5
   4alpha-Methylcholesta-8-en-3beta-ol → Methostenol  (cytosol)

12. rxn06655, EC 1.1.1.270
   3 H+ + 3 O2 + 3 NADPH + Methostenol → CO2 + 4 H2O + 3 NADP + Lathosterol  (cytosol)
   Genes: NZ_CP016211_1_1002462_1003451

13. delta8,24-Cholestadien-3beta-ol delta7-delta8-isomerase, EC 5.3.3.5
   Zymosterol → 5alpha-Cholesta-7,24-dien-3beta-ol  (cytosol)

14. 4,4-dimethyl-5a-cholesta-8,24-dien-3b-ol:NADP+ D14-oxidoreductase, EC 1.3.1.70
   NADP + 14-Demethyllanosterol ⇌ H+ + NADPH + 4,4-Dimethyl-5alpha-cholesta-8,14,24-trien-3beta-ol  (cytosol)
   Genes: NZ_CP016211_1_746963_745968 or NZ_CP016211_1_7951971_7950733

15. Lanosterol,NADPH:oxygen oxidoreductase (14-methyl cleaving), EC 1.14.14.154, 1.14.13.70
   2 H+ + 3 O2 + 3 NADPH + Lanosterol → 4 H2O + 3 NADP + Formate + 4,4-Dimethyl-5alpha-cholesta-8,14,24-trien-3beta-ol  (cytosol)
   Genes: NZ_CP016211_1_1007036_1008622

16. ergosterol:NADP+ Delta24(24(1))-oxidoreductase, EC 1.3.1.71
   H+ + NADPH + 5,7,22,24(28)-Ergostatetraenol → NADP + Ergosterol  (cytosol)

17. 3-beta-Hydroxy-steroid:NADP+ 3-oxidoreductase, EC 1.1.1.270
   NADP + Lophenol ⇌ H+ + NADPH + 4alpha-Methyl-5alpha-cholest-7-en-3-one  (cytosol)
   Genes: NZ_CP016211_1_1002462_1003451

18. rxn07312, EC 2.1.1.41
   S-Adenosyl-L-methionine + Cycloartenol → H+ + S-Adenosyl-homocysteine + 24-Methylenecycloartanol  (cytosol)
   Genes: NZ_CP016211_1_10242767_10243945

19. 5alpha-cholest-7-en-3beta-ol, NAD(P)H:oxygen 5-oxidoreductase, EC 1.14.19.20, 1.14.21.6
   NADP + Episterol ⇌ NADPH + 5,7,24(28)-Ergostatrienol  (cytosol)

20. 4alpha-methylzymosterol:NADP+ 3-oxidoreductase, EC 1.1.1.270
   H+ + NADPH + 3-Keto-4-methylzymosterol ⇌ NADP + 4-methylzymosterol  (cytosol)
   Genes: NZ_CP016211_1_1002462_1003451

21. 5alpha-cholest-7-en-3beta-ol, NAD(P)H:oxygen 5-oxidoreductase, EC 1.14.19.20, 1.14.21.6
   NADP + Episterol ⇌ H+ + NADPH + 5-Dehydroepisterol  (cytosol)

Genes: NZ_CP016211_1_7951971_7950733, NZ_CP016211_1_10242767_10243945, NZ_CP016211_1_746963_745968, NZ_CP016211_1_1007036_1008622, NZ_CP016211_1_1002462_1003451